Pathway: Amino sugar and nucleotide sugar metabolism - Planktothrix pseudagardhii
KEGG pathway ppsu00520
Organism: Planktothrix pseudagardhii (Prokaryotes > Bacteria > Cyanobacteriota > Planktothrix)
Derived from the reference map by orthology, which does not show that the pathway is active here.
Class: Metabolism > Glycan biosynthesis and metabolism

[UDP-MurNAc biosynthesis, Fru-6P => UDP-MurNAc (module M00995, complete in this genome)]
1. D-Fructose 6-phosphate => D-Glucosamine 6-phosphate. L-Glutamine + D-Fructose 6-phosphate <=> L-Glutamate + D-Glucosamine 6-phosphate (R00768, EC 2.6.1.16). Catalysed by glutamine---fructose-6-phosphate transaminase (isomerizing): glmS (NO713_00624), glmS (NO713_01707).
2. D-Glucosamine 6-phosphate <=> alpha-D-Glucosamine 1-phosphate. alpha-D-Glucosamine 1-phosphate <=> D-Glucosamine 6-phosphate (R02060, EC 5.4.2.10). Catalysed by phosphoglucosamine mutase: glmM (NO713_05630).
3. alpha-D-Glucosamine 1-phosphate => N-Acetyl-alpha-D-glucosamine 1-phosphate. Acetyl-CoA + alpha-D-Glucosamine 1-phosphate <=> CoA + N-Acetyl-alpha-D-glucosamine 1-phosphate (R05332, EC 2.3.1.157). Catalysed by bifunctional UDP-N-acetylglucosamine pyrophosphorylase / glucosamine-1-phosphate N-acetyltransferase: glmU (NO713_03649).
4. N-Acetyl-alpha-D-glucosamine 1-phosphate => UDP-N-acetyl-alpha-D-glucosamine. UTP + N-Acetyl-alpha-D-glucosamine 1-phosphate <=> Diphosphate + UDP-N-acetyl-alpha-D-glucosamine (R00416, EC 2.7.7.23). Catalysed by bifunctional UDP-N-acetylglucosamine pyrophosphorylase / glucosamine-1-phosphate N-acetyltransferase: glmU.
5. UDP-N-acetyl-alpha-D-glucosamine => UDP-N-acetyl-3-(1-carboxyvinyl)-D-glucosamine. Phosphoenolpyruvate + UDP-N-acetyl-alpha-D-glucosamine <=> UDP-N-acetyl-3-(1-carboxyvinyl)-D-glucosamine + Orthophosphate (R00660, EC 2.5.1.7). Catalysed by UDP-N-acetylglucosamine 1-carboxyvinyltransferase: murA (NO713_03048).
6. UDP-N-acetyl-3-(1-carboxyvinyl)-D-glucosamine => UDP-N-acetylmuramate. UDP-N-acetylmuramate + NAD+ <=> UDP-N-acetyl-3-(1-carboxyvinyl)-D-glucosamine + NADH + H+ (R03191, EC 1.3.1.98). Catalysed by UDP-N-acetylmuramate dehydrogenase: murB (NO713_04958). Alternatively: UDP-N-acetylmuramate + NADP+ <=> UDP-N-acetyl-3-(1-carboxyvinyl)-D-glucosamine + NADPH + H+ (R03192, EC 1.3.1.98). Catalysed by UDP-N-acetylmuramate dehydrogenase: murB.

[UDP-Glc biosynthesis, Glc => UDP-Glc (module M00549, complete in this genome)]
1. alpha-D-Glucose => alpha-D-Glucose 6-phosphate. ATP + alpha-D-Glucose <=> ADP + alpha-D-Glucose 6-phosphate (R01786, EC 2.7.1.2). Catalysed by glucokinase: glk (NO713_02790); glucokinase: xylR (NO713_02321).
2. alpha-D-Glucose 6-phosphate <=> D-Glucose 1-phosphate. D-Glucose 1-phosphate <=> alpha-D-Glucose 6-phosphate (R00959, EC 5.4.2.2). Catalysed by phosphoglucomutase: pgm (NO713_05088).
3. D-Glucose 1-phosphate <=> UDP-glucose. UTP + D-Glucose 1-phosphate <=> Diphosphate + UDP-glucose (R00289, EC 2.7.7.9). Catalysed by UTP---glucose-1-phosphate uridylyltransferase: cugP (NO713_04095).

[GDP-Man biosynthesis, Fru-6P => GDP-Man (module M01000, complete in this genome)]
1. D-Fructose 6-phosphate <=> D-Mannose 6-phosphate. D-Mannose 6-phosphate <=> D-Fructose 6-phosphate (R00772, EC 5.3.1.8). Catalysed by mannose-6-phosphate isomerase: rfbA (NO713_00717), xanB (NO713_01834).
2. D-Mannose 6-phosphate <=> D-Mannose 1-phosphate (R01818, EC 5.4.2.8). Catalysed by mannose-1-phosphate guanylyltransferase / phosphomannomutase: NO713_01605.
3. D-Mannose 1-phosphate <=> GDP-mannose. GTP + D-Mannose 1-phosphate <=> Diphosphate + GDP-mannose (R00885, EC 2.7.7.13). Catalysed by mannose-1-phosphate guanylyltransferase: xanB (NO713_05133); mannose-1-phosphate guanylyltransferase / phosphomannomutase: NO713_01605.

[UDP-GlcA/GalA biosynthesis, UDP-Glc => UDP-GlcA => UDP-GalA (module M00999, complete in this genome)]
1. UDP-glucose => UDP-glucuronate. UDP-glucose + H2O + 2 NAD+ <=> UDP-glucuronate + 2 NADH + 2 H+ (R00286, EC 1.1.1.22). Catalysed by UDPglucose 6-dehydrogenase: rkpK (NO713_02256).
2. UDP-glucuronate <=> UDP-D-galacturonate (R01385, EC 5.1.3.6). Catalysed by UDP-glucuronate 4-epimerase: NO713_04393.

[Further reactions]
* 1,6-Anhydro-N-acetyl-beta-muramate => N-Acetylmuramic acid 6-phosphate. ATP + 1,6-Anhydro-N-acetyl-beta-muramate + H2O <=> ADP + N-Acetylmuramic acid 6-phosphate (R12755, EC 2.7.1.170). Catalysed by anhydro-N-acetylmuramic acid kinase: anmK (NO713_04356).
* UDP-glucuronate => UDP-D-xylose. UDP-glucuronate <=> UDP-D-xylose + CO2 (R01384, EC 4.1.1.35). Catalysed by UDP-glucuronate decarboxylase: UXS4 (NO713_02257).
* alpha-D-Galactose 1-phosphate <=> UDP-alpha-D-galactose. UDP-glucose + alpha-D-Galactose 1-phosphate <=> D-Glucose 1-phosphate + UDP-alpha-D-galactose (R00955, EC 2.7.7.12). Catalysed by UDPglucose--hexose-1-phosphate uridylyltransferase: NO713_03614.
* UDP-glucose <=> UDP-alpha-D-galactose (R00291, EC 5.1.3.2). Catalysed by UDP-glucose 4-epimerase: NO713_01739, galE (NO713_05178).
* UDP-N-acetyl-alpha-D-glucosamine <=> UDP-N-acetyl-D-mannosamine (R00420, EC 5.1.3.14). Catalysed by UDP-N-acetylglucosamine 2-epimerase (non-hydrolysing): NO713_02068.
* N-Acetyl-D-mannosamine 6-phosphate <=> N-Acetyl-D-glucosamine 6-phosphate. N-Acetyl-D-glucosamine 6-phosphate <=> N-Acetyl-D-mannosamine 6-phosphate (R02087, EC 5.1.3.9). Catalysed by N-acylglucosamine-6-phosphate 2-epimerase: nanE (NO713_01798).
* N-Acetyl-D-glucosamine 6-phosphate => D-Glucosamine 6-phosphate. N-Acetyl-D-glucosamine 6-phosphate + H2O <=> D-Glucosamine 6-phosphate + Acetate (R02059, EC 3.5.1.25). Catalysed by N-acetylglucosamine-6-phosphate deacetylase: AMDHD2 (NO713_00532).
* N-Acetylmuramic acid 6-phosphate <=> N-Acetyl-D-glucosamine 6-phosphate. (R)-Lactate + N-Acetyl-D-glucosamine 6-phosphate <=> N-Acetylmuramic acid 6-phosphate + H2O (R08555, EC 4.2.1.126). Catalysed by N-acetylmuramic acid 6-phosphate etherase: murQ (NO713_03392).
* alpha-D-Glucose 6-phosphate <=> beta-D-Fructose 6-phosphate (R02740, EC 5.3.1.9). Catalysed by glucose-6-phosphate isomerase: pgi (NO713_04965).
* alpha-D-Glucose 6-phosphate <=> D-Fructose 6-phosphate (R13199, EC 5.3.1.9). Catalysed by glucose-6-phosphate isomerase: pgi.
* D-Glucose 1-phosphate <=> ADP-glucose. ATP + D-Glucose 1-phosphate <=> Diphosphate + ADP-glucose (R00948, EC 2.7.7.27). Catalysed by glucose-1-phosphate adenylyltransferase: glgC (NO713_03445).
* D-Glucose 1-phosphate => dTDP-glucose. dTTP + D-Glucose 1-phosphate <=> Diphosphate + dTDP-glucose (R02328, EC 2.7.7.24). Catalysed by glucose-1-phosphate thymidylyltransferase: oleS (NO713_05642).
* UDP-glucose => UDP-6-sulfoquinovose. UDP-glucose + Sulfite <=> UDP-6-sulfoquinovose + H2O (R05775, EC 3.13.1.1). Catalysed by UDP-sulfoquinovose synthase: SQD1 (NO713_02880).
* D-Fructose => D-Fructose 6-phosphate. ATP + D-Fructose <=> ADP + D-Fructose 6-phosphate (R00760, EC 2.7.1.4). Catalysed by fructokinase: NO713_00571.
* D-Glucose => alpha-D-Glucose 6-phosphate. Protein N(pi)-phospho-L-histidine + D-Glucose <=> Protein histidine + alpha-D-Glucose 6-phosphate (R02738, EC 2.7.1.199). Catalysed by glucose PTS system EIICB or EIICBA component: ptsG (NO713_03754).

[Modules complete in this genome]
* UDP-Glc biosynthesis, Glc => UDP-Glc (M00549)
* UDP-GlcNAc biosynthesis, prokaryotes, Fru-6P => UDP-GlcNAc (M00909)
* UDP-MurNAc biosynthesis, Fru-6P => UDP-MurNAc (M00995)
* UDP-GlcA/GalA biosynthesis, UDP-Glc => UDP-GlcA => UDP-GalA (M00999)
* GDP-Man biosynthesis, Fru-6P => GDP-Man (M01000)
